3,4-dihydroxybenzoate biosynthesis in Sphingobium psychrophilum

Class: Aromatic compound metabolism. Proteins placed by automatic annotation (unreviewed entries).

Sub-pathway: 3,4-dihydroxybenzoate from 3-dehydroquinate
Step 2 of 2: 3-dehydroshikimate dehydratase (EC 4.2.1.118). Genes: HHL08_04400 (A0A7X9WTS7), HHL08_21220 (A0A7X9WZD3)
  3-dehydroshikimate = 3,4-dihydroxybenzoate + H2O [RHEA:24848]
